MapMan bin: Phytohormone action > strigolactone > perception and signal transduction
Species: Lotus japonicus
Database: MapMan bin assignment (MapMan store resource 543)
Identifier: 11.9.2
Parent bin: Phytohormone action > strigolactone
Child terms with annotated genes: Phytohormone action > strigolactone > perception and signal transduction > signal modulator (SMXL) (7); Phytohormone action > strigolactone > perception and signal transduction > signal transducer (KUF1) (1); Phytohormone action > strigolactone > perception and signal transduction > signal transducer (DLK2) (1)

Phytohormone action > strigolactone > perception and signal transduction > signal modulator (SMXL) (7):
- lotjagi6g1v0075900
- lotjagi4g1v0295300
- lotjagi6g1v0131200
- lotjagi5g1v0103200
- lotjagi5g1v0255200
- lotjagi1g1v0119900
- lotjagi6g1v0234400

Phytohormone action > strigolactone > perception and signal transduction > signal transducer (KUF1) (1):
- lotjagi2g1v0344900

Phytohormone action > strigolactone > perception and signal transduction > signal transducer (DLK2) (1):
lotjagi2g1v0212400
